Pyridoxal 5'-phosphate salvage in Aquimarina amphilecti

Class: Cofactor metabolism. Proteins placed by automatic annotation (unreviewed entries).

Sub-pathway: pyridoxal 5'-phosphate from pyridoxine 5'-phosphate
Step 1 of 1: pyridoxal 5'-phosphate synthase (EC 1.4.3.5). Genes: pdxH (SAMN04487910_0331, A0A1H7GIF3)
  pyridoxine 5'-phosphate + O2 = pyridoxal 5'-phosphate + H2O2 [RHEA:15149]
  pyridoxamine 5'-phosphate + O2 + H2O = pyridoxal 5'-phosphate + H2O2 + NH4(+) [RHEA:15817]
